L-rhamnose degradation in Microbacter margulisiae

Class: Carbohydrate degradation. Proteins placed by automatic annotation (unreviewed entries).

Sub-pathway: glycerone phosphate from L-rhamnose
Step 1 of 3: L-rhamnose isomerase (EC 5.3.1.14). Genes: rhaA (FHX64_001190, A0A7W5DQ92)
  L-rhamnopyranose = L-rhamnulose [RHEA:23160]
